# Butanoate metabolism - Prevotella nigrescens
KEGG pathway pni00650
Organism: Prevotella nigrescens (Prokaryotes > Bacteria > Bacteroidota > Prevotella)
The steps and any description are KEGG's general ones. This genome's genes are matched to them by orthology.
Only part of this genome's gene assignments is listed here.
Class: Metabolism > Carbohydrate metabolism

## Reactions
  Pyruvate => Acetyl-CoA. Acetyl-CoA + Formate <=> CoA + Pyruvate (R00212, EC 2.3.1.54). Catalysed by formate C-acetyltransferase: pflB (J5A59_01415).
  Pyruvate => Acetyl-CoA. 2 Reduced ferredoxin + Acetyl-CoA + CO2 + 2 H+ <=> 2 Oxidized ferredoxin + Pyruvate + CoA (R01196, EC 1.2.7.1, 1.2.7.11). Catalysed by 2-oxoglutarate/2-oxoacid ferredoxin oxidoreductase subunit alpha: J5A59_05010; 2-oxoglutarate/2-oxoacid ferredoxin oxidoreductase subunit beta: J5A59_05015, J5A59_10050; pyruvate-ferredoxin/flavodoxin oxidoreductase: nifJ (J5A59_00855).
  Butanoic acid <=> Butanoylphosphate. ATP + Butanoic acid <=> ADP + Butanoylphosphate (R01688, EC 2.7.2.7). Catalysed by butyrate kinase: buk (J5A59_00885).
